Sulfur metabolism - Polaribacter pectinis
KEGG pathway ppec00920
Organism: Polaribacter pectinis (Prokaryotes > Bacteria > Bacteroidota > Polaribacter)
Projected from a reference pathway through KEGG orthologs, so not all of it need apply to this organism.
Only part of this genome's gene assignments is listed here.
Class: Metabolism > Energy metabolism

[Reactions]
  Sulfate <=> Adenylyl sulfate. ATP + Sulfate <=> Diphosphate + Adenylyl sulfate (R00529, EC 2.7.7.4). Catalysed by sulfate adenylyltransferase subunit 1: H9W90_09680; sulfate adenylyltransferase subunit 2: cysD (H9W90_09685).
  3'-Phosphoadenylyl sulfate => Sulfite. Thioredoxin + 3'-Phosphoadenylyl sulfate <=> Thioredoxin disulfide + Sulfite + Adenosine 3',5'-bisphosphate (R02021, EC 1.8.4.8). Catalysed by phosphoadenosine phosphosulfate reductase: H9W90_09690.
  Sulfite <=> Hydrogen sulfide. Hydrogen sulfide + 3 NADP+ + 3 H2O <=> Sulfite + 3 NADPH + 3 H+ (R00858, EC 1.8.1.2). Catalysed by sulfite reductase (NADPH) flavoprotein alpha-component: H9W90_13275.
  L-Serine => O-Acetyl-L-serine. L-Serine + Acetyl-CoA <=> O-Acetyl-L-serine + CoA (R00586, EC 2.3.1.30). Catalysed by serine O-acetyltransferase: H9W90_09650.
  3'-Phosphoadenylyl sulfate => Adenylyl sulfate. 3'-Phosphoadenylyl sulfate + H2O <=> Adenylyl sulfate + Orthophosphate (R00508, EC 3.1.3.7). Catalysed by bifunctional oligoribonuclease and PAP phosphatase NrnA: H9W90_03205, H9W90_03475.
  O-Succinyl-L-homoserine + Hydrogen sulfide => Succinate + L-Homocysteine. O-Succinyl-L-homoserine + Hydrogen sulfide <=> L-Homocysteine + Succinate (R01288, EC 2.5.1.-). Catalysed by O-succinylhomoserine sulfhydrylase: H9W90_09705.
  Thiosulfate => Sulfite. Thiosulfate + Cyanide ion <=> Sulfite + Thiocyanate (R01931, EC 2.8.1.1). Catalysed by thiosulfate/3-mercaptopyruvate sulfurtransferase: H9W90_04870; thiosulfate sulfurtransferase: H9W90_10755.
